L-phenylalanine biosynthesis in Arthrobacter cupressi

Class: Amino-acid biosynthesis. Proteins placed by automatic annotation (unreviewed entries).

Sub-pathway: phenylpyruvate from prephenate
Step 1 of 1: prephenate dehydratase (EC 4.2.1.51). Genes: SAMN05216555_10289 (A0A1G8K073), pheA (SAMN05216555_106186, A0A1G8QHR0)
  prephenate + H(+) = 3-phenylpyruvate + CO2 + H2O [RHEA:21648]
